Amino sugar and nucleotide sugar metabolism - Taurulus bubalis (long-spined sea-scorpion)
KEGG pathway tbu00520
Organism: Taurulus bubalis (long-spined sea-scorpion)
The steps and any description are KEGG's general ones. This genome's genes are matched to them by orthology.
Only part of this genome's gene assignments is listed here.
Class: Metabolism > Glycan biosynthesis and metabolism

[UDP-Glc biosynthesis, Glc => UDP-Glc (module M00549, complete in this genome)]
1. alpha-D-Glucose => alpha-D-Glucose 6-phosphate. ATP + alpha-D-Glucose <=> ADP + alpha-D-Glucose 6-phosphate (R01786, EC 2.7.1.1). Catalysed by hexokinase: LOC306735501 (306735501), LOC306735973 (306735973), LOC306738319 (306738319), hk2 (306739700), LOC306751883 (306751883).
2. alpha-D-Glucose 6-phosphate <=> D-Glucose 1-phosphate. D-Glucose 1-phosphate <=> alpha-D-Glucose 6-phosphate (R00959, EC 5.4.2.2). Catalysed by phosphoglucomutase: pgm1 (306738695), LOC306748572 (306748572).
3. D-Glucose 1-phosphate <=> UDP-glucose. Reaction R00289.

[GDP-Man biosynthesis, Man => GDP-Man (module M01015, complete in this genome)]
1. D-Mannose => D-Mannose 6-phosphate. ATP + D-Mannose <=> ADP + D-Mannose 6-phosphate (R01326, EC 2.7.1.1). Catalysed by hexokinase: LOC306735501, LOC306735973, LOC306738319, hk2, LOC306751883.
2. D-Mannose 6-phosphate <=> D-Mannose 1-phosphate (R01818, EC 5.4.2.8). Catalysed by phosphomannomutase: pmm2 (306737393), pmm1 (306749369).
3. D-Mannose 1-phosphate <=> GDP-mannose. Reaction R00885.

[Further reactions]
* N-Acetyl-alpha-D-glucosamine 1-phosphate => UDP-N-acetyl-alpha-D-glucosamine. UTP + N-Acetyl-alpha-D-glucosamine 1-phosphate <=> Diphosphate + UDP-N-acetyl-alpha-D-glucosamine (R00416, EC 2.7.7.23). Catalysed by UDP-N-acetylglucosamine/UDP-N-acetylgalactosamine diphosphorylase: uap1 (306739129).
* N-Acetyl-alpha-D-galactosamine 1-phosphate <=> UDP-N-acetyl-D-galactosamine. UTP + N-Acetyl-alpha-D-galactosamine 1-phosphate <=> Diphosphate + UDP-N-acetyl-D-galactosamine (R10183, EC 2.7.7.83). Catalysed by UDP-N-acetylglucosamine/UDP-N-acetylgalactosamine diphosphorylase: uap1.
* UDP-glucose => UDP-glucuronate. UDP-glucose + H2O + 2 NAD+ <=> UDP-glucuronate + 2 NADH + 2 H+ (R00286, EC 1.1.1.22). Catalysed by UDPglucose 6-dehydrogenase: ugdh (306737979).
* UDP-glucose <=> UDP-alpha-D-galactose (R00291, EC 5.1.3.2). Catalysed by UDP-glucose 4-epimerase: gale (306735120).
* Chitin => N-Acetyl-D-glucosamine. Chitin + H2O <=> N-Acetyl-D-glucosamine + Chitin (R01206, EC 3.2.1.14). Catalysed by chitinase: LOC306737224 (306737224).
* N-Acetyl-D-mannosamine => N-Acetyl-D-mannosamine 6-phosphate. ATP + N-Acetyl-D-mannosamine <=> ADP + N-Acetyl-D-mannosamine 6-phosphate (R02705, EC 2.7.1.60). Catalysed by bifunctional UDP-N-acetylglucosamine 2-epimerase / N-acetylmannosamine kinase: gne (306738193).
* N-Acetyl-D-glucosamine 6-phosphate => D-Glucosamine 6-phosphate. N-Acetyl-D-glucosamine 6-phosphate + H2O <=> D-Glucosamine 6-phosphate + Acetate (R02059, EC 3.5.1.25). Catalysed by N-acetylglucosamine-6-phosphate deacetylase: amdhd2 (306749366).
* D-Glucosamine => D-Glucosamine 6-phosphate. ATP + D-Glucosamine <=> ADP + D-Glucosamine 6-phosphate (R01961, EC 2.7.1.1). Catalysed by hexokinase: LOC306735501, LOC306735973, LOC306738319, hk2, LOC306751883.
* Chitin => Chitobiose. Chitin + H2O <=> Chitobiose + Chitin (R02334, EC 3.2.1.14). Catalysed by chitinase: LOC306737224.
* D-Fructose => D-Fructose 6-phosphate. ATP + D-Fructose <=> ADP + D-Fructose 6-phosphate (R00760, EC 2.7.1.1). Catalysed by hexokinase: LOC306735501, LOC306735973, LOC306738319, hk2, LOC306751883.

[Modules complete in this genome]
* UDP-Glc biosynthesis, Glc => UDP-Glc (M00549)
* UDP-GlcNAc biosynthesis, GlcNAc => UDP-GlcNAc (M01003)
* GDP-Man biosynthesis, Man => GDP-Man (M01015)
* GDP-Man biosynthesis, Fru-6P => GDP-Man (M01000)
